Organism: Oropetium thomaeum
Source: MapMan bin assignment (PLAZA 5.0)

Genes assigned to this bin (4):
Ot_Chr1_gn30540, Ot_Chr2_g05992, Ot_Chr7_g23052, Ot_Chr9_gn39321

MapMan bin: Chromatin organisation > post-translational histone modification > PRC1 bifunctional histone ubiquitination and methylation reader complex > associated factors > methylation reader (SHL/EBS)
Identifier: 12.3.6.2.1
Parent bin: Chromatin organisation > post-translational histone modification > PRC1 bifunctional histone ubiquitination and methylation reader complex > associated factors
